# Cellular respiration > oxidative phosphorylation > NADH dehydrogenase complex > non-core modules > alpha subcomplex > component NDUFA2

Organism: Oropetium thomaeum
Source: MapMan bin assignment (PLAZA 5.0)

Genes assigned to this bin (1):
- Ot_Chr6_gn37290

Identifier: 2.4.1.4.1.2
Parent bin: Cellular respiration > oxidative phosphorylation > NADH dehydrogenase complex > non-core modules > alpha subcomplex
